DNA replication in Rickettsia peacockii str. Rustic

Class: Genetic information processing. Proteins placed by automatic annotation (unreviewed entries).

Member: ribonucleoside-diphosphate reductase (EC 1.17.4.1). Genes: nrdF (RPR_00350, C4K0G3), RPR_00365 (C4K0G4)
  a 2'-deoxyribonucleoside 5'-diphosphate + [thioredoxin]-disulfide + H2O = a ribonucleoside 5'-diphosphate + [thioredoxin]-dithiol [RHEA:23252]
